MapMan bin: Protein modification > lipidation > glycophosphatidylinositol (GPI) anchor addition > GPI transamidase complex > component PIG-S
Species: Arabidopsis thaliana
Database: MapMan bin assignment (PLAZA 5.0)
Identifier: 18.3.4.2.2
Parent bin: Protein modification > lipidation > glycophosphatidylinositol (GPI) anchor addition > GPI transamidase complex

Genes assigned to this bin (1):
- AT3G07180 (GPI transamidase component PIG-S-like protein)
